L-valine biosynthesis in Corynebacterium jeikeium K411

Class: Amino-acid biosynthesis. Proteins placed by automatic annotation (unreviewed entries).

Sub-pathway: L-valine from pyruvate
Step 1 of 4: acetolactate synthase (EC 2.2.1.6). Genes: ilvB (jk1300, Q4JUN7), ilvN (jk1299, Q4JUN8)
  2 pyruvate + H(+) = (2S)-2-acetolactate + CO2 [RHEA:25249]
Step 4 of 4: branched-chain-amino-acid transaminase (EC 2.6.1.42). Genes: ilvE (jk0710, Q4JWD5)
  L-isoleucine + 2-oxoglutarate = (S)-3-methyl-2-oxopentanoate + L-glutamate [RHEA:24801]
  L-valine + 2-oxoglutarate = 3-methyl-2-oxobutanoate + L-glutamate [RHEA:24813]
  L-leucine + 2-oxoglutarate = 4-methyl-2-oxopentanoate + L-glutamate [RHEA:18321]
